# Histidine metabolism - Chitinophaga filiformis
KEGG pathway cfil00340
Organism: Chitinophaga filiformis (Prokaryotes > Bacteria > Bacteroidota > Chitinophaga)
Genes are placed on KEGG's reference pathway by orthology. The organism may not use every step.
Class: Metabolism > Amino acid metabolism

Histidine biosynthesis, PRPP => histidine (module M00026, complete in this genome):
(1) 5-Phospho-alpha-D-ribose 1-diphosphate <=> 1-(5-Phospho-D-ribosyl)-ATP. 1-(5-Phospho-D-ribosyl)-ATP + Diphosphate <=> ATP + 5-Phospho-alpha-D-ribose 1-diphosphate (R01071, EC 2.4.2.17). Catalysed by ATP phosphoribosyltransferase: hisG (MYF79_09050).
(2) 1-(5-Phospho-D-ribosyl)-ATP => Phosphoribosyl-AMP. 1-(5-Phospho-D-ribosyl)-ATP + H2O <=> Phosphoribosyl-AMP + Diphosphate (R04035, EC 3.6.1.31). Catalysed by phosphoribosyl-AMP cyclohydrolase / phosphoribosyl-ATP pyrophosphohydrolase: hisIE (MYF79_09120).
(3) Phosphoribosyl-AMP => 5-(5-Phospho-D-ribosylaminoformimino)-1-(5-phosphoribosyl)-imidazole-4-carboxamide. Phosphoribosyl-AMP + H2O <=> 5-(5-Phospho-D-ribosylaminoformimino)-1-(5-phosphoribosyl)-imidazole-4-carboxamide (R04037, EC 3.5.4.19). Catalysed by phosphoribosyl-AMP cyclohydrolase / phosphoribosyl-ATP pyrophosphohydrolase: hisIE.
(4) 5-(5-Phospho-D-ribosylaminoformimino)-1-(5-phosphoribosyl)-imidazole-4-carboxamide <=> N-(5'-Phospho-D-1'-ribulosylformimino)-5-amino-1-(5''-phospho-D-ribosyl)-4-imidazolecarboxamide (R04640, EC 5.3.1.16). Catalysed by phosphoribosylformimino-5-aminoimidazole carboxamide ribotide isomerase: hisA (MYF79_09110).
(5) N-(5'-Phospho-D-1'-ribulosylformimino)-5-amino-1-(5''-phospho-D-ribosyl)-4-imidazolecarboxamide => D-erythro-1-(Imidazol-4-yl)glycerol 3-phosphate. N-(5'-Phospho-D-1'-ribulosylformimino)-5-amino-1-(5''-phospho-D-ribosyl)-4-imidazolecarboxamide + L-Glutamine <=> D-erythro-1-(Imidazol-4-yl)glycerol 3-phosphate + 1-(5'-Phosphoribosyl)-5-amino-4-imidazolecarboxamide + L-Glutamate (R04558, EC 4.3.2.10). Catalysed by imidazole glycerol-phosphate synthase subunit HisF: hisF (MYF79_09115); imidazole glycerol-phosphate synthase subunit HisH: hisH (MYF79_09105).
(6) D-erythro-1-(Imidazol-4-yl)glycerol 3-phosphate => 3-(Imidazol-4-yl)-2-oxopropyl phosphate. D-erythro-1-(Imidazol-4-yl)glycerol 3-phosphate <=> 3-(Imidazol-4-yl)-2-oxopropyl phosphate + H2O (R03457, EC 4.2.1.19). Catalysed by imidazoleglycerol-phosphate dehydratase / histidinol-phosphatase: hisB (MYF79_09065).
(7) 3-(Imidazol-4-yl)-2-oxopropyl phosphate <=> L-Histidinol phosphate. L-Histidinol phosphate + 2-Oxoglutarate <=> 3-(Imidazol-4-yl)-2-oxopropyl phosphate + L-Glutamate (R03243, EC 2.6.1.9). Catalysed by histidinol-phosphate aminotransferase: MYF79_00545, hisC (MYF79_09060).
(8) L-Histidinol phosphate => L-Histidinol. L-Histidinol phosphate + H2O <=> L-Histidinol + Orthophosphate (R03013, EC 3.1.3.15). Catalysed by imidazoleglycerol-phosphate dehydratase / histidinol-phosphatase: hisB.
(9) L-Histidinol => L-Histidinal. L-Histidinol + NAD+ <=> L-Histidinal + NADH + H+ (R03012, EC 1.1.1.23). Catalysed by histidinol dehydrogenase: hisD (MYF79_09055).
(10) L-Histidinal => L-Histidine. L-Histidinal + H2O + NAD+ <=> L-Histidine + NADH + H+ (R01163, EC 1.1.1.23). Catalysed by histidinol dehydrogenase: hisD.

Histidine degradation, histidine => N-formiminoglutamate => glutamate (module M00045, complete in this genome):
(1) L-Histidine => Urocanate. L-Histidine <=> Urocanate + Ammonia (R01168, EC 4.3.1.3). Catalysed by histidine ammonia-lyase: hutH (MYF79_10000).
(2) Urocanate => 4-Imidazolone-5-propanoate. 4-Imidazolone-5-propanoate <=> Urocanate + H2O (R02914, EC 4.2.1.49). Catalysed by urocanate hydratase: hutU (MYF79_10005).
(3) 4-Imidazolone-5-propanoate => N-Formimino-L-glutamate. 4-Imidazolone-5-propanoate + H2O <=> N-Formimino-L-glutamate (R02288, EC 3.5.2.7). Catalysed by imidazolonepropionase: hutI (MYF79_10010).
(4) N-Formimino-L-glutamate => N-Formyl-L-glutamate. Reaction R02286. No gene is listed for this step.
(5) N-Formyl-L-glutamate => L-Glutamate. Reaction R00525. No gene is listed for this step.
- Alternative to steps 4-5: N-Formimino-L-glutamate => L-Glutamate. N-Formimino-L-glutamate + H2O <=> L-Glutamate + Formamide (R02285, EC 3.5.3.8). Catalysed by formiminoglutamase: hutG (MYF79_10020).

Further reactions:
- L-Histidine => Hercynine. L-Histidine + 3 S-Adenosyl-L-methionine + H+ <=> Hercynine + 3 S-Adenosyl-L-homocysteine (R01169, EC 2.1.1.44). Catalysed by L-histidine Nalpha-methyltransferase: MYF79_15200.
- Imidazole-4-acetaldehyde => Imidazole-4-acetate. Imidazole-4-acetaldehyde + NAD+ + H2O <=> Imidazole-4-acetate + NADH + H+ (R04065, EC 1.2.1.3). Catalysed by aldehyde dehydrogenase (NAD+): MYF79_07760.
- N-Methylhistamine => Methylimidazole acetaldehyde. N-Methylhistamine + H2O + Oxygen <=> Methylimidazole acetaldehyde + Ammonia + Hydrogen peroxide (R04674, EC 1.4.3.4). Catalysed by monoamine oxidase: MYF79_00540.

Modules complete in this genome:
- Histidine biosynthesis, PRPP => histidine (M00026)
- Histidine degradation, histidine => N-formiminoglutamate => glutamate (M00045)
